Organism: Chlamydomonas reinhardtii
Source: ChlamyCyc 9.0 (computationally predicted pathway/genome database)

Steps:
1. H2O + β-D-fructose 2,6-bisphosphate => phosphate + β-D-fructofuranose 6-phosphate (EC 3.1.3.46)
   enzyme: fructose-2,6-bisphosphatase, encoded by Cre16.g652150, Cre16.g691888; evidence: computational
   follows step 2
2. β-D-fructofuranose 6-phosphate + ATP => H+ + β-D-fructose 2,6-bisphosphate + ADP (EC 2.7.1.105)
   enzyme: fructose-6P, 2 kinase, encoded by Cre16.g652150, Cre16.g691888; evidence: computational

Genes (2): Cre16.g652150, Cre16.g691888

This is the pathway fructose 2,6-bisphosphate biosynthesis

Identifier: PWY66-423
Pathway class: Metabolic Regulator Biosynthesis
Evidence: computational

Summary:
Supporting evidence for this pathway in Chlamydomonas reinhardtii: This pathway is on the list of Accept-If-Predicted Pathways (AIPP) generated for the COMET project, which includes pathways that are present widely throughout the plant kingdom. The AIPP list contains pathways that are automatically accepted if they are predicted for any plant species database. However, AIPP pathways are not automatically imported into databases if they are not predicted by the Pathologic program.

Summary from MetaCyc:

General Background

Fructose-2,6-bisphosphate is a potent allosteric regulator with dual simultaneous functions. It is an activator of phosphofructokinase and an inhibitor of fructose-1,6-bisphosphatase, the key rate-limiting enzymes of glycolysis and gluconeogenesis, respectively [PMID 1657152, 8393580, 7574501]. In plants β-D-fructose 2,6-bisphosphate is a key regulator of primary carbohydrate metabolism in photosynthetic tissues [PMID 10899575].

An increased concentration of intracellular β-D-fructose 2,6-bisphosphate increases glycolytic flux, while at low concentrations of the metabolite, there is a net increase in gluconeogenic flux [PMID 12379646]. The metabolic role of β-D-fructose 2,6-bisphosphate has great potential for therapeutic intervention in type II diabetes [PMID 11165514].

About this Pathway

Mammals and plants have bifunctional 6-phosphofructo-2-kinase/fructose-2,6-bisphosphatases (PFK/FBPases) that catalyze both the synthesis and degradation of β-D-fructose 2,6-bisphosphate due to two independent catalytic domains in a single polypeptide chain. The kinase domain is localized within the amino-terminal part of the enzyme, and the bisphosphatase domain is in the carboxy-terminal region [PMID 16839880].TIGAR, a novel p53-inducible protein, only catalyzes the dephosphorylation of β-D-fructose 2,6-bisphosphate. In fungi two different enzymes catalyze the two functions.

It has been suggested that the primary role of the enzyme is protection against oxidative stress [PMID 16839880]. It increases flux through gluconeogenesis, which increases the isomerization of β-D-fructofuranose 6-phosphate to D-glucopyranose 6-phosphate. The latter metabolite is diverted into the pentose phosphate pathway resulting in the generation of NADPH required for glutathione-peroxide redox reactions and glutathione-glutaredoxin redox reactions and production of glutathione, an important anti-oxidant.
